Organism: Aeromicrobium phoceense. Proteins placed by automatic annotation (unreviewed entries).

Sub-pathway: D-glyceraldehyde 3-phosphate and glycerone phosphate from D-glucose
Step 2 of 4: glucose-6-phosphate isomerase (EC 5.3.1.9). Genes: pgi (H1W00_10200, A0A838XE75)
  alpha-D-glucose 6-phosphate = beta-D-fructose 6-phosphate [RHEA:11816]
Step 3 of 4: 6-phosphofructokinase (EC 2.7.1.11). Genes: pfkA (H1W00_04045, A0A838XL86)
  beta-D-fructose 6-phosphate + ATP = beta-D-fructose 1,6-bisphosphate + ADP + H(+) [RHEA:16109]
Step 4 of 4: fructose-bisphosphate aldolase (EC 4.1.2.13). Genes: fbaA (H1W00_02150, A0A838X9M9)
  beta-D-fructose 1,6-bisphosphate = D-glyceraldehyde 3-phosphate + dihydroxyacetone phosphate [RHEA:14729]

Sub-pathway: D-glyceraldehyde 3-phosphate from glycerone phosphate
Step 1 of 1: triose-phosphate isomerase (EC 5.3.1.1). Genes: tpiA (H1W00_10170, A0A838XBH7)
  D-glyceraldehyde 3-phosphate = dihydroxyacetone phosphate [RHEA:18585]

Sub-pathway: pyruvate from D-glyceraldehyde 3-phosphate
Step 2 of 5: phosphoglycerate kinase (EC 2.7.2.3). Genes: pgk (H1W00_10165, A0A838XJ92)
  (2R)-3-phosphoglycerate + ATP = (2R)-3-phospho-glyceroyl phosphate + ADP [RHEA:14801]
Step 3 of 5: phosphoglycerate mutase (2,3-diphosphoglycerate-dependent) (EC 5.4.2.11); phosphoglycerate mutase (2,3-diphosphoglycerate-independent) (EC 5.4.2.12). Genes: gpmA (H1W00_05100, A0A838X8L4)
  (2R)-2-phosphoglycerate = (2R)-3-phosphoglycerate [RHEA:15901]
Step 4 of 5: phosphopyruvate hydratase (EC 4.2.1.11). Genes: eno (H1W00_06660, A0A838XC85)
  (2R)-2-phosphoglycerate = phosphoenolpyruvate + H2O [RHEA:10164]
Step 5 of 5: pyruvate kinase (EC 2.7.1.40). Genes: pyk (H1W00_09605, A0A838XFV7)
  pyruvate + ATP = phosphoenolpyruvate + ADP + H(+) [RHEA:18157]

Pathway: glycolysis (carbohydrate degradation) in Aeromicrobium phoceense.
